Complex: Predicted complex MBD3L2-ZNF821
Organism: Homo sapiens
Complex Portal accession: CPX-19166

Components:
- ZNF821 (Zinc finger protein 821, UniProt O75541)
- MBD3L2 (Methyl-CpG-binding domain protein 3-like 2, UniProt Q8NHZ7)

hu.MAP: huMAP3_04107.1
Evidence: machine learning method evidence used in automatic assertion (ECO:0008004)